Organism: Oreochromis niloticus. Proteins placed by automatic annotation (unreviewed entries).

Sub-pathway: dTMP from thymine
Step 1 of 2: thymidine phosphorylase (EC 2.4.2.4); pyrimidine-nucleoside phosphorylase (EC 2.4.2.2). Genes: tymp (I3KNP0)
  thymidine + phosphate = 2-deoxy-alpha-D-ribose 1-phosphate + thymine [RHEA:16037]

Pathway: dTMP biosynthesis via salvage pathway (pyrimidine metabolism) in Oreochromis niloticus.
